S-adenosyl-L-methionine cycle

Organism: Setaria italica
Source: Plant Reactome R-SIT-1119501; GO: L-methionine cycle (GO:0033353)

Inferred computationally, by protein orthology, from the curated rice pathway; names of forms and residue numbers follow that pathway's proteins.

Parent pathway: Amino acid metabolism

Steps in order:

1. Adenosylhomocysteinase
Equation: AdoHcy + H2O => LHCYS + Ade-Rib
Takes place in: cytosol
Catalyst: Homologues of adenosylhomocysteinase (LOC_OS11G26850.1), adenosylhomocysteinase activity (EC 3.13.2.1)
Where:
  AdoHcy = S-adenosyl-L-homocysteine zwitterion
  LHCYS = L-homocysteine
  Ade-Rib = adenosine
  Homologues of adenosylhomocysteinase (LOC_OS11G26850.1) = any of LOC101776126, LOC101786236
Leads to: step 2

2. 5-methyltetrahydropteroyltriglutamate--homocysteine S-methyltransferase
Equation: LHCYS + 5-methyltetrahydropteroyltri-L-glutamate => L-Met + tetrahydropteroyltri-L-glutamate
Takes place in: cytosol
Catalyst: LOC101772515, 5-methyltetrahydropteroyltriglutamate-homocysteine S-methyltransferase activity (EC 2.1.1.14)
Where:
  5-methyltetrahydropteroyltri-L-glutamate = 5-methyltetrahydropteroyltri-L-glutamic acid
  L-Met = L-methionine zwitterion
  tetrahydropteroyltri-L-glutamate = tetrahydropteroyltri-L-glutamic acid
Follows, from another pathway: cystathionine beta-lyase (in Methionine biosynthesis II)
Leads to: step 3

3. Methionine adenosyltransferase
Equation: L-Met + ATP + H2O => AdoMet + Pi + PPi
Takes place in: cytosol
Catalyst: S-adenosylmethionine synthetases, methionine adenosyltransferase activity (EC 2.5.1.6)
Where:
  AdoMet = S-adenosyl-L-methionine zwitterion
  S-adenosylmethionine synthetases = any of LOC101764969, LOC101778008, LOC101756508
Leads on, in another pathway, to: 1-aminocyclopropane-1-carboxylate synthase (in Methionine salvage pathway)

Members (6): LOC101756508, LOC101764969, LOC101772515, LOC101776126, LOC101778008, LOC101786236